AGORA2 Lactobacillus gasseri JV V03: genome-scale metabolic model of Lactobacillus gasseri JV V03 (version 2.01)
AGORA2 reconstructs the metabolism of human-associated microbes: drafts from KBase/ModelSEED refined with the DEMETER pipeline (Heinken et al. 2023, PMID 36658342).

The model has 2090 reactions, 1923 metabolites and 771 genes. Metabolites by compartment: cytoplasm 1447, extracellular 476.
Reactions are grouped by the subsystem they have in other AGORA2 strains.

Subsystems (reactions, genes):
- Exchange/demand reaction: 491, 129
- Transport, extracellular: 463, 128
- Drug metabolism: 171, 4
- Glycerophospholipid metabolism: 163, 42
- Fatty acid synthesis: 86, 1
- Cell wall biosynthesis: 69, 33
- Nucleotide interconversion: 61, 53
- Glycolysis/gluconeogenesis: 27, 53
- Xenobiotics metabolism: 23, 14
- Pyrimidine synthesis: 22, 18
- Starch and sucrose metabolism: 21, 20
- Pentose phosphate pathway: 20, 30
- Ubiquinone and other terpenoid-quinone biosynthesis: 19, 3
- Folate metabolism: 19, 15
- Peptide metabolism: 18, 2
- Fructose and mannose metabolism: 17, 25
- Pyruvate metabolism: 16, 24
- Aminosugar metabolism: 16, 21
- Flavonoid, isoflavonoid, and polyphenol metabolism: 16, 13
- Galactose metabolism: 15, 21
- Thiamine metabolism: 13, 13
- Vitamin B12 metabolism: 12, 4
- Pentose and glucuronate interconversions: 11, 14
- Miscellaneous: 11, 16
- Respiration: 11, 14
- Fatty acid oxidation: 10, 6
- Propanoate metabolism: 9, 20
- Bile acid metabolism: 9, 5
- NAD metabolism: 9, 9
- CoA synthesis: 8, 6
- Alanine and aspartate metabolism: 8, 8
- Glycine, serine, alanine, and threonine metabolism: 8, 7
- Vitamin B6 metabolism: 7, 11
- Valine, leucine, and isoleucine metabolism: 7, 4
- Purine synthesis: 7, 3
- Methionine and cysteine metabolism: 7, 14
- Terpenoid backbone biosynthesis: 7, 4
- Tyrosine metabolism: 6, 6
- Arginine and proline metabolism: 6, 6
- Tryptophan metabolism: 6, 6
- Citric acid cycle: 6, 9
- Vitamin B2 metabolism: 6, 12
- Sphingolipid metabolism: 6, 9
- Plant polysaccharide degradation: 6, 6
- Squalene and cholesterol synthesis: 6, 13
- Heme synthesis: 6, 0
- Reactions with no subsystem: 6, 2
- Transport: 6, 0
- Lysine metabolism: 5, 3
- Purine catabolism: 5, 11
- N-glycan degradation: 5, 8
- Urea cycle: 5, 7
- Pyrimidine catabolism: 5, 4
- Nucleotide sugar metabolism: 5, 10
- Glyoxylate and dicarboxylate metabolism: 5, 7
- O-glycan degradation: 5, 5
- Butanoate metabolism: 4, 4
- Nucleotide salvage pathway: 4, 9
- Glutathione metabolism: 4, 3
- Phenylalanine metabolism: 4, 5
- Cholesterol metabolism: 4, 3
- Glutamate metabolism: 4, 5
- Vitamin A metabolism: 4, 4
- Beta-alanine metabolism: 3, 5
- Biotin metabolism: 3, 1
- Lipopolysaccharide biosynthesis: 3, 5
- Sulfur metabolism: 3, 7
- Others: 3, 7
- Benzoate degradation: 2, 3
- Aminobenzoate degradation: 2, 4
- Atrazine degradation: 2, 4
- C5-branched dibasic acid metabolism: 2, 3
- Methane metabolism: 2, 1
- Ascorbate and aldarate metabolism: 2, 3
- tRNA Charging: 2, 1
- Histidine metabolism: 2, 4
- Bile acid synthesis: 2, 2
- Histone phosphorylation: 2, 6
- Limonene and pinene degradation: 2, 2
- Unassigned: 2, 6
- Geraniol degradation: 1, 2
- Glycosphingolipid metabolism: 1, 3
- Inositol phosphate metabolism: 1, 2
- Biosynthesis of siderophore group nonribosomal peptides: 1, 2
- Cyanoamino acid metabolism: 1, 2
- Oxidative phosphorylation: 1, 2
- Isoquinoline alkaloid biosynthesis: 1, 1
- Selenoamino acid metabolism: 1, 2
- ROS detoxification: 1, 1
- CoA catabolism: 1, 1